EMBL GEMs Tepidimonas fonticaldi PL17: Lipopolysaccharide Biosynthesis / Recycling
Organism: Tepidimonas fonticaldi PL17
25 reactions and 16 genes.
The model file names no subsystems; reactions are grouped by the subsystem or pathway that their identifiers have in BiGG, VMH, KEGG or MetaCyc, so a group may be only a fragment of its pathway.

reaction | equation | compartment | EC | gene rule | PMID
KDOPS: 3-deoxy -D-manno-octulosonic -acid 8-phosphate synthase | D-Arabinose 5-phosphate + H2O + Phosphoenolpyruvate => 3-Deoxy-D-manno-octulosonate 8-phosphate + Phosphate | cytosol | 2.5.1.55 | WP_068609091.1 | -
KDOPP: 3-deoxy-manno-octulosonate-8-phosphatase | H2O + 3-Deoxy-D-manno-octulosonate 8-phosphate => 3-Deoxy-D-manno-2-octulosonate + Phosphate | cytosol | 3.1.3.45 | WP_068607047.1 | -
KDOCT2: 3-deoxy-manno-octulosonate cytidylyltransferase | CTP + 3-Deoxy-D-manno-2-octulosonate => CMP-3-deoxy-D-manno-octulosonate + Diphosphate | cytosol | 2.7.7.38 | WP_068610206.1 | -
MOAT: 3-deoxy-D-manno-octulosonic acid transferase | CMP-3-deoxy-D-manno-octulosonate + 2,3,2'3'-Tetrakis(beta-hydroxymyristoyl)-D-glucosaminyl-1,6-beta-D-glucosamine 1,4'-bisphosphate => CMP + H+ + KDO-lipid IV(A) | cytosol | 2.4.99.12 | WP_068608983.1 | -
MOAT2: 3-deoxy-D-manno-octulosonic acid transferase | CMP-3-deoxy-D-manno-octulosonate + KDO-lipid IV(A) => CMP + H+ + KDO(2)-lipid IV(A) | cytosol | 2.4.99.13 | WP_068608983.1 | -
EDTXS1: Endotoxin Synthesis (lauroyl transferase) | Dodecanoyl-ACP (n-C12:0ACP) + KDO(2)-lipid IV(A) => Acyl carrier protein + KDO(2)-lipid IV(A) with laurate | cytosol | 2.3.1.241 | WP_068606548.1 or WP_068608030.1 | -
UAGAAT: UDP-N-acetylglucosamine acyltransferase | (R)-3-Hydroxytetradecanoyl-[acyl-carrier protein] + UDP-N-acetyl-D-glucosamine <=> Acyl carrier protein + UDP-3-O-(3-hydroxytetradecanoyl)-N-acetylglucosamine | cytosol | 2.3.1.129 | WP_068606335.1 or (WP_068606335.1 and WP_068606668.1) | -
UHGADA: UDP-3-O-acetylglucosamine deacetylase | H2O + UDP-3-O-(3-hydroxytetradecanoyl)-N-acetylglucosamine => Acetate + UDP-3-O-(3-hydroxytetradecanoyl)-D-glucosamine | cytosol | 3.5.1.108 | WP_068610939.1 | -
U23GAAT: UDP-3-O-(3-hydroxymyristoyl)glucosamine acyltransferase | (R)-3-Hydroxytetradecanoyl-[acyl-carrier protein] + UDP-3-O-(3-hydroxytetradecanoyl)-D-glucosamine => Acyl carrier protein + H+ + UDP-2,3-bis(3-hydroxytetradecanoyl)glucosamine | cytosol | 2.3.1.191 | WP_068606338.1 | -
LPADSS: Lipid A disaccaride synthase | 2,3-Bis(3-hydroxytetradecanoyl)-beta-D-glucosaminyl 1-phosphate + UDP-2,3-bis(3-hydroxytetradecanoyl)glucosamine => H+ + Lipid A Disaccharide + UDP | cytosol | 2.4.1.182 | WP_068606449.1 | -
TDSK: Tetraacyldisaccharide 4'kinase | ATP + Lipid A Disaccharide => ADP + H+ + 2,3,2'3'-Tetrakis(beta-hydroxymyristoyl)-D-glucosaminyl-1,6-beta-D-glucosamine 1,4'-bisphosphate | cytosol | 2.7.1.130 | WP_068610204.1 | -
USHD: UDP-sugar hydrolase | H2O + UDP-2,3-bis(3-hydroxytetradecanoyl)glucosamine => 2 H+ + 2,3-Bis(3-hydroxytetradecanoyl)-beta-D-glucosaminyl 1-phosphate + UMP | cytosol | 3.6.1.54 | WP_068610223.1 | -
EDTXS2: Endotoxin Synthesis (myristoyl transferase) | KDO(2)-lipid IV(A) with laurate + Myristoyl-ACP (n-C14:0ACP) => Acyl carrier protein + KDO(2)-lipid (A) | cytosol | 2.3.1.243 | - | -
LIPAabcpp: Lipid A transport via ABC system (periplasm) | ATP [cytosol] + H2O [cytosol] + KDO(2)-lipid (A) [cytosol] => ADP [cytosol] + H+ [cytosol] + Phosphate [cytosol] + KDO(2)-lipid (A) [periplasm] | several | - | WP_068609596.1 or WP_082955526.1 | -
PETNT161pp: Phosphoethanolamine transferase (c-C16:1) | KDO(2)-lipid (A) + Phosphatidylethanolamine (dihexadec-9enoyl, n-C16:1) => 1,2-Diacyl-sn-glycerol (dihexadec-9-enoyl, n-C16:1) + Phosphoethanolamine KDO(2)-lipid (A) | periplasm | - | WP_082955577.1 | -
ENLIPAtex: Phosphoethanolamine lipid A transport via vector (periplasm to extracellular) | Phosphoethanolamine KDO(2)-lipid (A) [periplasm] => Phosphoethanolamine KDO(2)-lipid (A) [extracellular space] | several | - | - | -
PETNT181pp: Phosphoethanolamine transferase (c-C16:1) | KDO(2)-lipid (A) + Phosphatidylethanolamine (dioctadec-11-enoyl, n-C18:1) => 1,2-Diacyl-sn-glycerol (dioctadec-11-enoyl, n-C18:1) + Phosphoethanolamine KDO(2)-lipid (A) | periplasm | - | WP_082955577.1 | -
EDTXS3: Endotoxin Synthesis (palmitoleoyl ACP) | Cis-hexadec-9-enoyl-[acyl-carrier protein] (n-C16:1) + KDO(2)-lipid IV(A) => Acyl carrier protein + KDO(2)-lipid IV(A) with palmitoleoyl | cytosol | - | WP_068608030.1 | -
EDTXS4: Endotoxin Synthesis (myristoyl transferase) | KDO(2)-lipid IV(A) with palmitoleoyl + Myristoyl-ACP (n-C14:0ACP) => Acyl carrier protein + Cold adapted KDO(2)-lipid (A) | cytosol | - | - | -
LIPACabcpp: Lipid (cold) A transport via ABC system (periplasm) | ATP [cytosol] + H2O [cytosol] + Cold adapted KDO(2)-lipid (A) [cytosol] => ADP [cytosol] + H+ [cytosol] + Phosphate [cytosol] + Cold adapted KDO(2)-lipid (A) [periplasm] | several | - | WP_082955526.1 | -
CLIPAtex: Cold lipid A transport via vector (periplasm to extracellular) | Cold adapted KDO(2)-lipid (A) [periplasm] => Cold adapted KDO(2)-lipid (A) [extracellular space] | several | - | - | -
OGLT: Galactosyltransferase LPS O antigen biosynthesis | Undecaprenyl phosphate + UDPgalactose => UMP + Undecaprenyl-diphosphate-galactose | cytosol | - | - | -
ORLT: Rhamnosyl transferase LPS O antigen biosynthesis | DTDP-L-rhamnose + Undecaprenyl-diphosphate-galactose => DTDP + H+ + Undecaprenyl-diphosphate-galactose-rhamnose | cytosol | - | - | -
OMLT: Mannosyl transferase LPS O antigen biosynthesis | GDP-D-mannose + Undecaprenyl-diphosphate-galactose-rhamnose => GDP + H+ + Undecaprenyl-diphosphate-galactose-rhamnose-mannose | cytosol | - | - | -
OALT: Abequosyl transferase LPS O antigen biosynthesis | Undecaprenyl-diphosphate-galactose-rhamnose-mannose + CDP-abequose => CDP + H+ + Undecaprenyl diphosphate galactose-rhamnose-mannose-abequose | cytosol | - | - | -

Genes: WP_068606548.1, WP_068608030.1, WP_068610206.1, WP_068607047.1, WP_068609091.1, WP_068609596.1, WP_082955526.1, WP_068606449.1, WP_068608983.1, WP_082955577.1, WP_068610204.1, WP_068606338.1, WP_068606335.1, WP_068606668.1, WP_068610939.1, WP_068610223.1